MapMan bin: RNA processing > RNA modification > mRNA polyadenylation > Cleavage and Polyadenylation Specificity Factor (CPSF) complex
Species: Chenopodium quinoa
Database: MapMan bin assignment (MapMan store resource 546)
Identifier: 16.2.2.2
Parent bin: RNA processing > RNA modification > mRNA polyadenylation
Child terms with annotated genes: RNA processing > RNA modification > mRNA polyadenylation > Cleavage and Polyadenylation Specificity Factor (CPSF) complex > component CPSF160/Yhh1 (2); RNA processing > RNA modification > mRNA polyadenylation > Cleavage and Polyadenylation Specificity Factor (CPSF) complex > phosphatase component Ssu72 (2); RNA processing > RNA modification > mRNA polyadenylation > Cleavage and Polyadenylation Specificity Factor (CPSF) complex > component CPSF100/Ydh1 (2); RNA processing > RNA modification > mRNA polyadenylation > Cleavage and Polyadenylation Specificity Factor (CPSF) complex > nuclease component CPSF73-I (2); RNA processing > RNA modification > mRNA polyadenylation > Cleavage and Polyadenylation Specificity Factor (CPSF) complex > nuclease component CPSF73-II (1); RNA processing > RNA modification > mRNA polyadenylation > Cleavage and Polyadenylation Specificity Factor (CPSF) complex > component CPSF30/Yth1 (2); RNA processing > RNA modification > mRNA polyadenylation > Cleavage and Polyadenylation Specificity Factor (CPSF) complex > component Fip1 (2); RNA processing > RNA modification > mRNA polyadenylation > Cleavage and Polyadenylation Specificity Factor (CPSF) complex > component Pfs2/FY (3); RNA processing > RNA modification > mRNA polyadenylation > Cleavage and Polyadenylation Specificity Factor (CPSF) complex > ubiquitin ligase component PQT3/MPE1 (4); RNA processing > RNA modification > mRNA polyadenylation > Cleavage and Polyadenylation Specificity Factor (CPSF) complex > component Symplekin/Pta1 (7)

RNA processing > RNA modification > mRNA polyadenylation > Cleavage and Polyadenylation Specificity Factor (CPSF) complex > component CPSF160/Yhh1 (2):
aur62035037-ra, aur62016090-ra

RNA processing > RNA modification > mRNA polyadenylation > Cleavage and Polyadenylation Specificity Factor (CPSF) complex > phosphatase component Ssu72 (2):
aur62036432-ra, aur62017076-ra

RNA processing > RNA modification > mRNA polyadenylation > Cleavage and Polyadenylation Specificity Factor (CPSF) complex > component CPSF100/Ydh1 (2):
aur62015961-ra, aur62021167-ra

RNA processing > RNA modification > mRNA polyadenylation > Cleavage and Polyadenylation Specificity Factor (CPSF) complex > nuclease component CPSF73-I (2):
aur62011671-ra, aur62016494-ra

RNA processing > RNA modification > mRNA polyadenylation > Cleavage and Polyadenylation Specificity Factor (CPSF) complex > nuclease component CPSF73-II (1):
- aur62010473-ra

RNA processing > RNA modification > mRNA polyadenylation > Cleavage and Polyadenylation Specificity Factor (CPSF) complex > component CPSF30/Yth1 (2):
aur62042460-ra, aur62042032-ra

RNA processing > RNA modification > mRNA polyadenylation > Cleavage and Polyadenylation Specificity Factor (CPSF) complex > component Fip1 (2):
- aur62039744-ra
- aur62043250-ra

RNA processing > RNA modification > mRNA polyadenylation > Cleavage and Polyadenylation Specificity Factor (CPSF) complex > component Pfs2/FY (3):
aur62026878-ra, aur62037187-ra, aur62037193-ra

RNA processing > RNA modification > mRNA polyadenylation > Cleavage and Polyadenylation Specificity Factor (CPSF) complex > ubiquitin ligase component PQT3/MPE1 (4):
aur62007108-ra, aur62018445-ra, aur62019970-ra, aur62020988-ra

RNA processing > RNA modification > mRNA polyadenylation > Cleavage and Polyadenylation Specificity Factor (CPSF) complex > component Symplekin/Pta1 (7):
- aur62010455-ra
- aur62041883-ra
- aur62030459-ra
- aur62035396-ra
- aur62043836-ra
- aur62035395-ra
- aur62043838-ra
